DUMP biosynthesis in Belliella baltica DSM 15883

Class: Pyrimidine metabolism. Proteins placed by automatic annotation (unreviewed entries).

Sub-pathway: dUMP from dCTP (dUTP route)
Step 2 of 2: dUTP diphosphatase (EC 3.6.1.23). Genes: dut (Belba_0105, I3Z0K8)
  dUTP + H2O = dUMP + diphosphate + H(+) [RHEA:10248]
